# Coenzyme metabolism > FMN/FAD biosynthesis > pyrimidine deaminase (PyrD)

Organism: Cucumis sativus L.
Source: MapMan bin assignment (PLAZA 5.0)

Genes assigned to this bin (1):
- CsaV3_6G000480

Identifier: 7.10.4
Parent bin: Coenzyme metabolism > FMN/FAD biosynthesis
